Pathway: Dorso-ventral axis formation - Syngnathoides biaculeatus (alligator pipefish)
KEGG pathway sbia04320
Organism: Syngnathoides biaculeatus (alligator pipefish) (Eukaryotes > Animals > Fishes > other Teleostei)
Genes are placed on KEGG's reference pathway by orthology. The organism may not use every step.
Class: Organismal Systems > Development and regeneration

Interactions and regulation (reference wiring, genes placed by orthology)
  egfra/133492507 [EGFR] activates grb2b.
  sos2/133505541 [SOS] binds grb2b.
  kras/zgc:55558 binds grb2b.
  kras/zgc:55558 activates braf.
  braf phosphorylates map2k1.
  map2k1 phosphorylates mapk1/mapk3.
  mapk1/mapk3 phosphorylates ets1.
  mapk1/mapk3 inhibits etv6/etv7.

Genes
  spire1b (133500263): spire [K02098]
  spire1a (133501521): spire [K02098]
  piwil1 (133493840): aubergine [K02156]
  piwil2 (133499593): aubergine [K02156]
  fmn2b (133495485): formin-2 isoform X1 [K02184]
  fmn2a (133509401): formin-2 isoform X1 [K02184]
  notch1a (133490481): Notch 1 [K02599]
  133498894: Notch 1 [K02599]
  133494395: cytoplasmic polyadenylation element-binding protein 1-like [K02602]
  ets1 (133504603): C-ets-1 [K02678]
  133505541: son of sevenless [K03099]
  sos2 (133513773): son of sevenless [K03099]
  etv6 (133493711): ETS translocation variant 6/7 [K03211]
  etv7 (133496788): ETS translocation variant 6/7 [K03211]
  133492507: melanoma receptor tyrosine-protein kinase-like isoform X1 [K04361; EC 2.7.10.1]
  egfra (133510794): epidermal growth factor receptor [K04361; EC 2.7.10.1]
  grb2b (133514749): growth factor receptor-bound protein 2b [K04364]
  braf (133493252): B-Raf proto-oncogene serine/threonine-protein kinase [K04365; EC 2.7.11.1]
  map2k1 (133501715): mitogen-activated protein kinase kinase 1 [K04368; EC 2.7.12.2]
  mapk1 (133499335): mitogen-activated protein kinase 1 [K04371; EC 2.7.11.24]
  mapk3 (133514115): mitogen-activated protein kinase 3 [K04371; EC 2.7.11.24]
  kras (133501700): GTPase KRas isoform X1 [K07827]
  zgc:55558 (133514701): GTPase KRas [K07827]
  notch2 (133503075): Notch 2 [K20994]
  notch3 (133514092): Notch 3 [K20995]
